Clusters of the STRING functional association network
Organism: Laodelphax striatellus

Mixed, incl. BRISC complex, and Endonuclease/exonuclease/phosphatase superfamily: A0A482WE81 (Uncharacterized protein); A0A482WF27 (Uncharacterized protein); A0A482WFT1 (Uncharacterized protein); A0A482WGD9 (Uncharacterized protein); A0A482WIP3 (Uncharacterized protein); A0A482WNQ4 (Uncharacterized protein); A0A482WSR3 (ANK_REP_REGION domain-containing protein); A0A482WWZ5 (MPN domain-containing protein); A0A482X475 (Uncharacterized protein); A0A482X4S8 (Uncharacterized protein); A0A482X513 (Uncharacterized protein); A0A482X5R4 (Uncharacterized protein); A0A482X642 (Uncharacterized protein); A0A482XB78 (Uncharacterized protein); A0A482XBL2 (Uncharacterized protein); A0A482XE79 (Uncharacterized protein); A0A482XGI6 (Uncharacterized protein); A0A482XL00 (Uncharacterized protein); A0A482XLP9 (Uncharacterized protein); A0A482XPC4 (Uncharacterized protein); A0A482XPE2 (Uncharacterized protein); A0A482XPS3 (Uncharacterized protein); A0A482XPT8 (ANK_REP_REGION domain-containing protein); A0A482XSE7 (Uncharacterized protein); A0A482XW98 (Uncharacterized protein)
Mixed, incl. BRISC complex, and LEM domain: A0A482WE81 (Uncharacterized protein); A0A482WFT1 (Uncharacterized protein); A0A482WGD9 (Uncharacterized protein); A0A482WIP3 (Uncharacterized protein); A0A482WNQ4 (Uncharacterized protein); A0A482WWZ5 (MPN domain-containing protein); A0A482X475 (Uncharacterized protein); A0A482X4S8 (Uncharacterized protein); A0A482X513 (Uncharacterized protein); A0A482XBL2 (Uncharacterized protein); A0A482XL00 (Uncharacterized protein); A0A482XLP9 (Uncharacterized protein); A0A482XPE2 (Uncharacterized protein); A0A482XPS3 (Uncharacterized protein); A0A482XPT8 (ANK_REP_REGION domain-containing protein); A0A482XSE7 (Uncharacterized protein)
Mixed, incl. BRISC complex, and LEM domain: A0A482WGD9 (Uncharacterized protein); A0A482WIP3 (Uncharacterized protein); A0A482WNQ4 (Uncharacterized protein); A0A482WWZ5 (MPN domain-containing protein); A0A482X513 (Uncharacterized protein); A0A482XBL2 (Uncharacterized protein); A0A482XLP9 (Uncharacterized protein); A0A482XPE2 (Uncharacterized protein); A0A482XPS3 (Uncharacterized protein); A0A482XPT8 (ANK_REP_REGION domain-containing protein)
BRISC complex: A0A482WIP3 (Uncharacterized protein); A0A482WWZ5 (MPN domain-containing protein); A0A482X513 (Uncharacterized protein); A0A482XBL2 (Uncharacterized protein); A0A482XPE2 (Uncharacterized protein)
Mixed, incl. STAS domain, and Structural constituent of eye lens: A0A482WF27 (Uncharacterized protein); A0A482X5R4 (Uncharacterized protein); A0A482X642 (Uncharacterized protein); A0A482XB78 (Uncharacterized protein); A0A482XE79 (Uncharacterized protein); A0A482XGI6 (Uncharacterized protein)
Mixed, incl. Sulfate permease family, and Mff/Tango-11: A0A482WE89 (Sulfate_transp domain-containing protein); A0A482WHM3 (STAS domain-containing protein); A0A482WJC1 (Uncharacterized protein); A0A482WJZ2 (Sulfate_transp domain-containing protein); A0A482WKS1 (Uncharacterized protein); A0A482WL31 (Miff domain-containing protein); A0A482WLE8 (Uncharacterized protein); A0A482WM71 (Uncharacterized protein); A0A482WRB0 (Uncharacterized protein); A0A482WRP9 (Uncharacterized protein); A0A482WU23 (Uncharacterized protein); A0A482WWX2 (Uncharacterized protein); A0A482X4E0 (Sulfate_transp domain-containing protein); A0A482X5Z1 (Sulfate_transp domain-containing protein); A0A482XAH4 (Uncharacterized protein); A0A482XEJ5 (Uncharacterized protein); A0A482XEZ2 (Uncharacterized protein); A0A482XF19 (Uncharacterized protein); A0A482XI55 (Uncharacterized protein); A0A482XNB6 (Sulfate_transp domain-containing protein); A0A482XQE9 (CUB domain-containing protein); A0A482XTV3 (Sulfate_transp domain-containing protein)
Mixed, incl. Sulfate permease family, and Mff/Tango-11: A0A482WE89 (Sulfate_transp domain-containing protein); A0A482WHM3 (STAS domain-containing protein); A0A482WJC1 (Uncharacterized protein); A0A482WJZ2 (Sulfate_transp domain-containing protein); A0A482WKS1 (Uncharacterized protein); A0A482WL31 (Miff domain-containing protein); A0A482WLE8 (Uncharacterized protein); A0A482WM71 (Uncharacterized protein); A0A482WRP9 (Uncharacterized protein); A0A482WU23 (Uncharacterized protein); A0A482X4E0 (Sulfate_transp domain-containing protein); A0A482X5Z1 (Sulfate_transp domain-containing protein); A0A482XAH4 (Uncharacterized protein); A0A482XF19 (Uncharacterized protein); A0A482XI55 (Uncharacterized protein); A0A482XNB6 (Sulfate_transp domain-containing protein)
Sulfate permease family, and Salmonella infection: A0A482WE89 (Sulfate_transp domain-containing protein); A0A482WHM3 (STAS domain-containing protein); A0A482WJC1 (Uncharacterized protein); A0A482WJZ2 (Sulfate_transp domain-containing protein); A0A482WKS1 (Uncharacterized protein); A0A482WRP9 (Uncharacterized protein); A0A482WU23 (Uncharacterized protein); A0A482X4E0 (Sulfate_transp domain-containing protein); A0A482X5Z1 (Sulfate_transp domain-containing protein); A0A482XF19 (Uncharacterized protein)
Sulfate permease family: A0A482WE89 (Sulfate_transp domain-containing protein); A0A482WHM3 (STAS domain-containing protein); A0A482WJZ2 (Sulfate_transp domain-containing protein); A0A482WU23 (Uncharacterized protein); A0A482X5Z1 (Sulfate_transp domain-containing protein)
Mixed, incl. GFRP superfamily, and Sulphate anion transporter, conserved site: A0A482WRB0 (Uncharacterized protein); A0A482WWX2 (Uncharacterized protein); A0A482XEJ5 (Uncharacterized protein); A0A482XEZ2 (Uncharacterized protein); A0A482XQE9 (CUB domain-containing protein); A0A482XTV3 (Sulfate_transp domain-containing protein)
Mixed, incl. Reverse transcriptase (RNA-dependent DNA polymerase), and Sulfate permease family: A0A482WFP5 (Endo/exonuclease/phosphatase domain-containing protein); A0A482WGD2 (Uncharacterized protein); A0A482WUE6 (Reverse transcriptase domain-containing protein); A0A482WZT1 (ANK_REP_REGION domain-containing protein); A0A482X0K0 (Reverse transcriptase domain-containing protein); A0A482X1E0 (Uncharacterized protein); A0A482XAQ4 (Uncharacterized protein); A0A482XFL8 (Reverse transcriptase domain-containing protein); A0A482XH86 (Uncharacterized protein); A0A482XI81 (Reverse transcriptase domain-containing protein); A0A482XTX0 (Sulfate_transp domain-containing protein); A0A482XWZ1 (Sulfate_transp domain-containing protein)
Sulfate permease family, and Reverse transcriptase (RNA-dependent DNA polymerase): A0A482WUE6 (Reverse transcriptase domain-containing protein); A0A482XFL8 (Reverse transcriptase domain-containing protein); A0A482XH86 (Uncharacterized protein); A0A482XI81 (Reverse transcriptase domain-containing protein); A0A482XTX0 (Sulfate_transp domain-containing protein); A0A482XWZ1 (Sulfate_transp domain-containing protein)
Endonuclease-reverse transcriptase , and Endonuclease/exonuclease/phosphatase superfamily: A0A482WFP5 (Endo/exonuclease/phosphatase domain-containing protein); A0A482WGD2 (Uncharacterized protein); A0A482X0K0 (Reverse transcriptase domain-containing protein); A0A482X1E0 (Uncharacterized protein); A0A482XAQ4 (Uncharacterized protein)
Inorganic anion exchanger activity: A0A482WGD0 (Anion exchange protein); A0A482WI65 (Anion exchange protein); A0A482WXP0 (STAS domain-containing protein); A0A482X630 (STAS domain-containing protein); A0A482XAB8 (ANK_REP_REGION domain-containing protein)
Mixed, incl. Ankyrin binding, and Cell adhesion involved in heart morphogenesis: A0A482WHB8 (Uncharacterized protein); A0A482WJA3 (FERM domain-containing protein); A0A482WLE6 (ANK_REP_REGION domain-containing protein); A0A482WM42 (Ig-like domain-containing protein); A0A482WP51 (ANK_REP_REGION domain-containing protein); A0A482WPB2 (Uncharacterized protein); A0A482WPF2 (ANK_REP_REGION domain-containing protein); A0A482WQ62 (ANK_REP_REGION domain-containing protein); A0A482WR99 (SH3 domain-containing protein); A0A482WRY2 (Uncharacterized protein); A0A482WS13 (Uncharacterized protein); A0A482WUW5 (Uncharacterized protein); A0A482WV55 (F5/8 type C domain-containing protein); A0A482WVH9 (Ig-like domain-containing protein); A0A482WWH5 (A4_EXTRA domain-containing protein); A0A482WXH0 (Uncharacterized protein); A0A482WYX7 (ANK_REP_REGION domain-containing protein); A0A482WZ83 (Uncharacterized protein); A0A482X003 (Uncharacterized protein); A0A482X2C7 (Uncharacterized protein); A0A482X8A2 (Uncharacterized protein); A0A482X8S1 (Uncharacterized protein); A0A482X9C4 (Uncharacterized protein); A0A482XFA4 (ANK_REP_REGION domain-containing protein); A0A482XG26 (ANK_REP_REGION domain-containing protein); A0A482XIH2 (Uncharacterized protein); A0A482XJP1 (Uncharacterized protein); A0A482XJZ3 (Uncharacterized protein); A0A482XLG6 (Uncharacterized protein); A0A482XLJ0 (Uncharacterized protein); A0A482XLY2 (Uncharacterized protein); A0A482XP01 (Ig-like domain-containing protein); A0A482XQ29 (Spectrin beta chain); A0A482XSY4 (Uncharacterized protein)
Mixed, incl. Ankyrin binding, and Nerve maturation: A0A482WHB8 (Uncharacterized protein); A0A482WJA3 (FERM domain-containing protein); A0A482WLE6 (ANK_REP_REGION domain-containing protein); A0A482WM42 (Ig-like domain-containing protein); A0A482WP51 (ANK_REP_REGION domain-containing protein); A0A482WPB2 (Uncharacterized protein); A0A482WPF2 (ANK_REP_REGION domain-containing protein); A0A482WQ62 (ANK_REP_REGION domain-containing protein); A0A482WR99 (SH3 domain-containing protein); A0A482WS13 (Uncharacterized protein); A0A482WUW5 (Uncharacterized protein); A0A482WV55 (F5/8 type C domain-containing protein); A0A482WWH5 (A4_EXTRA domain-containing protein); A0A482WXH0 (Uncharacterized protein); A0A482WYX7 (ANK_REP_REGION domain-containing protein); A0A482WZ83 (Uncharacterized protein); A0A482X003 (Uncharacterized protein); A0A482X2C7 (Uncharacterized protein); A0A482X8S1 (Uncharacterized protein); A0A482X9C4 (Uncharacterized protein); A0A482XFA4 (ANK_REP_REGION domain-containing protein); A0A482XG26 (ANK_REP_REGION domain-containing protein); A0A482XIH2 (Uncharacterized protein); A0A482XJZ3 (Uncharacterized protein); A0A482XLJ0 (Uncharacterized protein); A0A482XQ29 (Spectrin beta chain)
Ankyrin binding, and Spectrin repeat: A0A482WHB8 (Uncharacterized protein); A0A482WJA3 (FERM domain-containing protein); A0A482WP51 (ANK_REP_REGION domain-containing protein); A0A482WPB2 (Uncharacterized protein); A0A482WPF2 (ANK_REP_REGION domain-containing protein); A0A482WQ62 (ANK_REP_REGION domain-containing protein); A0A482WR99 (SH3 domain-containing protein); A0A482WS13 (Uncharacterized protein); A0A482WXH0 (Uncharacterized protein); A0A482WYX7 (ANK_REP_REGION domain-containing protein); A0A482X003 (Uncharacterized protein); A0A482X2C7 (Uncharacterized protein); A0A482X8S1 (Uncharacterized protein); A0A482XFA4 (ANK_REP_REGION domain-containing protein); A0A482XG26 (ANK_REP_REGION domain-containing protein); A0A482XQ29 (Spectrin beta chain)
Spectrin repeat, and Spectrin binding: A0A482WHB8 (Uncharacterized protein); A0A482WJA3 (FERM domain-containing protein); A0A482WPB2 (Uncharacterized protein); A0A482WR99 (SH3 domain-containing protein); A0A482WS13 (Uncharacterized protein); A0A482WXH0 (Uncharacterized protein); A0A482WYX7 (ANK_REP_REGION domain-containing protein); A0A482X003 (Uncharacterized protein); A0A482X2C7 (Uncharacterized protein); A0A482X8S1 (Uncharacterized protein); A0A482XQ29 (Spectrin beta chain)
Interaction between L1 and Ankyrins: A0A482WJA3 (FERM domain-containing protein); A0A482WR99 (SH3 domain-containing protein); A0A482WS13 (Uncharacterized protein); A0A482X003 (Uncharacterized protein); A0A482XQ29 (Spectrin beta chain)
Ankyrin binding: A0A482WP51 (ANK_REP_REGION domain-containing protein); A0A482WPF2 (ANK_REP_REGION domain-containing protein); A0A482WQ62 (ANK_REP_REGION domain-containing protein); A0A482XFA4 (ANK_REP_REGION domain-containing protein); A0A482XG26 (ANK_REP_REGION domain-containing protein)
Nerve maturation, and Response to electrical stimulus: A0A482WM42 (Ig-like domain-containing protein); A0A482WWH5 (A4_EXTRA domain-containing protein); A0A482WZ83 (Uncharacterized protein); A0A482X9C4 (Uncharacterized protein); A0A482XJZ3 (Uncharacterized protein); A0A482XLJ0 (Uncharacterized protein)
Mixed, incl. p75NTR signals via NF-kB, and Peptidoglycan recognition protein: A0A482WH29 (PALP domain-containing protein); A0A482WJX7 (RHD domain-containing protein); A0A482WK15 (Uncharacterized protein); A0A482WP00 (INVERT_DEFENSINS domain-containing protein); A0A482WU75 (GH16 domain-containing protein); A0A482X6V5 (Uncharacterized protein); A0A482X7C8 (Uncharacterized protein); A0A482X9C3 (Uncharacterized protein); A0A482XFA9 (ANK_REP_REGION domain-containing protein); A0A482XGL0 (Death domain-containing protein)
Peptidoglycan recognition protein, and NF-kappa-B/Dorsal: A0A482WH29 (PALP domain-containing protein); A0A482WK15 (Uncharacterized protein); A0A482X6V5 (Uncharacterized protein); A0A482X7C8 (Uncharacterized protein); A0A482XGL0 (Death domain-containing protein)
RHO GTPases Activate WASPs and WAVEs, and Negative regulation of actin nucleation: A0A482WFU6 (Uncharacterized protein); A0A482WG92 (Uncharacterized protein); A0A482WGV7 (Uncharacterized protein); A0A482WGW1 (Actin-related protein 2); A0A482WJ98 (SH3 domain-containing protein); A0A482WJP2 (Actin-related protein 2/3 complex subunit); A0A482WKC6 (Uncharacterized protein); A0A482WLA6 (WH2 domain-containing protein); A0A482WMA7 (Phorbol-ester/DAG-type domain-containing protein); A0A482WN70 (WH2 domain-containing protein); A0A482WP16 (BAR domain-containing protein); A0A482WRD1 (ADF-H domain-containing protein); A0A482WRU4 (IMD domain-containing protein); A0A482WS92 (Uncharacterized protein); A0A482WTQ9 (Adenylyl cyclase-associated protein); A0A482WU09 (Actin-related protein 2/3 complex subunit 3); A0A482WU11 (Uncharacterized protein); A0A482WX07 (Uncharacterized protein); A0A482WY19 (Urb2 domain-containing protein); A0A482WYS2 (Uncharacterized protein); A0A482WYV1 (Uncharacterized protein); A0A482WZ38 (Uncharacterized protein); A0A482WZR1 (Actin-related protein 2/3 complex subunit 5); A0A482X095 (Uncharacterized protein); A0A482X0G1 (Dynamin-type G domain-containing protein); A0A482X117 (ADF-H domain-containing protein); A0A482X2W0 (Uncharacterized protein); A0A482X3K7 (Uncharacterized protein); A0A482X6S4 (Uncharacterized protein); A0A482X811 (Arp2/3 complex 34 kDa subunit); A0A482XA50 (Actin-related protein 2/3 complex subunit 4); A0A482XBE9 (Uncharacterized protein); A0A482XBZ7 (Coronin); A0A482XD05 (Uncharacterized protein); A0A482XDS4 (Uncharacterized protein); A0A482XEA1 (Uncharacterized protein); A0A482XF01 (Uncharacterized protein); A0A482XFR2 (WD_REPEATS_REGION domain-containing protein); A0A482XFU3 (WD_REPEATS_REGION domain-containing protein); A0A482XI91 (Uncharacterized protein); A0A482XIH6 (SH3 domain-containing protein); A0A482XKC7 (Uncharacterized protein); A0A482XMW2 (Abi_HHR domain-containing protein); A0A482XN19 (Cytoplasmic FMR1-interacting protein); A0A482XQF9 (Uncharacterized protein); A0A482XSP6 (Uncharacterized protein); A0A482XSQ5 (Uncharacterized protein)
RHO GTPases Activate WASPs and WAVEs, and Negative regulation of Arp2/3 complex-mediated actin nucleation: A0A482WGV7 (Uncharacterized protein); A0A482WGW1 (Actin-related protein 2); A0A482WJ98 (SH3 domain-containing protein); A0A482WJP2 (Actin-related protein 2/3 complex subunit); A0A482WKC6 (Uncharacterized protein); A0A482WMA7 (Phorbol-ester/DAG-type domain-containing protein); A0A482WN70 (WH2 domain-containing protein); A0A482WRD1 (ADF-H domain-containing protein); A0A482WRU4 (IMD domain-containing protein); A0A482WTQ9 (Adenylyl cyclase-associated protein); A0A482WU09 (Actin-related protein 2/3 complex subunit 3); A0A482WU11 (Uncharacterized protein); A0A482WX07 (Uncharacterized protein); A0A482WY19 (Urb2 domain-containing protein); A0A482WYV1 (Uncharacterized protein); A0A482WZ38 (Uncharacterized protein); A0A482WZR1 (Actin-related protein 2/3 complex subunit 5); A0A482X095 (Uncharacterized protein); A0A482X117 (ADF-H domain-containing protein); A0A482X3K7 (Uncharacterized protein); A0A482X6S4 (Uncharacterized protein); A0A482X811 (Arp2/3 complex 34 kDa subunit); A0A482XA50 (Actin-related protein 2/3 complex subunit 4); A0A482XBE9 (Uncharacterized protein); A0A482XBZ7 (Coronin); A0A482XD05 (Uncharacterized protein); A0A482XDS4 (Uncharacterized protein); A0A482XF01 (Uncharacterized protein); A0A482XFR2 (WD_REPEATS_REGION domain-containing protein); A0A482XFU3 (WD_REPEATS_REGION domain-containing protein); A0A482XI91 (Uncharacterized protein); A0A482XIH6 (SH3 domain-containing protein); A0A482XKC7 (Uncharacterized protein); A0A482XMW2 (Abi_HHR domain-containing protein); A0A482XN19 (Cytoplasmic FMR1-interacting protein); A0A482XSP6 (Uncharacterized protein); A0A482XSQ5 (Uncharacterized protein)
RHO GTPases Activate WASPs and WAVEs: A0A482WGW1 (Actin-related protein 2); A0A482WJ98 (SH3 domain-containing protein); A0A482WJP2 (Actin-related protein 2/3 complex subunit); A0A482WKC6 (Uncharacterized protein); A0A482WN70 (WH2 domain-containing protein); A0A482WRU4 (IMD domain-containing protein); A0A482WU09 (Actin-related protein 2/3 complex subunit 3); A0A482WX07 (Uncharacterized protein); A0A482WYV1 (Uncharacterized protein); A0A482WZ38 (Uncharacterized protein); A0A482WZR1 (Actin-related protein 2/3 complex subunit 5); A0A482X095 (Uncharacterized protein); A0A482X117 (ADF-H domain-containing protein); A0A482X3K7 (Uncharacterized protein); A0A482X6S4 (Uncharacterized protein); A0A482X811 (Arp2/3 complex 34 kDa subunit); A0A482XA50 (Actin-related protein 2/3 complex subunit 4); A0A482XDS4 (Uncharacterized protein); A0A482XF01 (Uncharacterized protein); A0A482XIH6 (SH3 domain-containing protein); A0A482XMW2 (Abi_HHR domain-containing protein); A0A482XN19 (Cytoplasmic FMR1-interacting protein); A0A482XSP6 (Uncharacterized protein); A0A482XSQ5 (Uncharacterized protein)
Arp2/3 protein complex: A0A482WGW1 (Actin-related protein 2); A0A482WJP2 (Actin-related protein 2/3 complex subunit); A0A482WU09 (Actin-related protein 2/3 complex subunit 3); A0A482WX07 (Uncharacterized protein); A0A482WYV1 (Uncharacterized protein); A0A482WZ38 (Uncharacterized protein); A0A482WZR1 (Actin-related protein 2/3 complex subunit 5); A0A482X811 (Arp2/3 complex 34 kDa subunit); A0A482XA50 (Actin-related protein 2/3 complex subunit 4); A0A482XIH6 (SH3 domain-containing protein); A0A482XSP6 (Uncharacterized protein); A0A482XSQ5 (Uncharacterized protein)
Arp2/3 protein complex: A0A482WGW1 (Actin-related protein 2); A0A482WJP2 (Actin-related protein 2/3 complex subunit); A0A482WU09 (Actin-related protein 2/3 complex subunit 3); A0A482WZR1 (Actin-related protein 2/3 complex subunit 5); A0A482X811 (Arp2/3 complex 34 kDa subunit); A0A482XSP6 (Uncharacterized protein)
SCAR complex: A0A482WJ98 (SH3 domain-containing protein); A0A482WN70 (WH2 domain-containing protein); A0A482WRU4 (IMD domain-containing protein); A0A482X6S4 (Uncharacterized protein); A0A482XN19 (Cytoplasmic FMR1-interacting protein)
Mixed, incl. Actin filament depolymerization, and Interleukin-12 signaling: A0A482WGV7 (Uncharacterized protein); A0A482WMA7 (Phorbol-ester/DAG-type domain-containing protein); A0A482WRD1 (ADF-H domain-containing protein); A0A482WTQ9 (Adenylyl cyclase-associated protein); A0A482WU11 (Uncharacterized protein); A0A482WY19 (Urb2 domain-containing protein); A0A482XBE9 (Uncharacterized protein); A0A482XD05 (Uncharacterized protein); A0A482XFR2 (WD_REPEATS_REGION domain-containing protein); A0A482XFU3 (WD_REPEATS_REGION domain-containing protein); A0A482XI91 (Uncharacterized protein); A0A482XKC7 (Uncharacterized protein)
Actin-depolymerising factor homology domain, and Actin, conserved site: A0A482WGV7 (Uncharacterized protein); A0A482WRD1 (ADF-H domain-containing protein); A0A482WTQ9 (Adenylyl cyclase-associated protein); A0A482WU11 (Uncharacterized protein); A0A482XI91 (Uncharacterized protein); A0A482XKC7 (Uncharacterized protein)
Positive regulation of actin filament depolymerization, and Skeletal muscle contraction: A0A482WMA7 (Phorbol-ester/DAG-type domain-containing protein); A0A482XBE9 (Uncharacterized protein); A0A482XD05 (Uncharacterized protein); A0A482XFR2 (WD_REPEATS_REGION domain-containing protein); A0A482XFU3 (WD_REPEATS_REGION domain-containing protein)
Mixed, incl. FCH domain, and Dynamin, GTPase region, conserved site: A0A482WFU6 (Uncharacterized protein); A0A482WG92 (Uncharacterized protein); A0A482WLA6 (WH2 domain-containing protein); A0A482WP16 (BAR domain-containing protein); A0A482WS92 (Uncharacterized protein); A0A482WYS2 (Uncharacterized protein); A0A482X0G1 (Dynamin-type G domain-containing protein); A0A482X2W0 (Uncharacterized protein); A0A482XEA1 (Uncharacterized protein); A0A482XQF9 (Uncharacterized protein)
FCH domain, and Cytoskeletal regulatory protein binding: A0A482WFU6 (Uncharacterized protein); A0A482WG92 (Uncharacterized protein); A0A482WLA6 (WH2 domain-containing protein); A0A482XEA1 (Uncharacterized protein); A0A482XQF9 (Uncharacterized protein)
Mixed, incl. Clathrin coat, and AP-3 adaptor complex: A0A482WF09 (Clat_adaptor_s domain-containing protein); A0A482WG10 (DUF1681 domain-containing protein); A0A482WHF6 (Uncharacterized protein); A0A482WJK4 (Uncharacterized protein); A0A482WJU2 (ENTH domain-containing protein); A0A482WKA8 (Uncharacterized protein); A0A482WL10 (AP complex subunit sigma); A0A482WLU4 (Uncharacterized protein); A0A482WLV0 (Clathrin light chain); A0A482WLY1 (AP-1 complex subunit gamma); A0A482WP89 (Uncharacterized protein); A0A482WPA8 (Uncharacterized protein); A0A482WQJ8 (Uncharacterized protein); A0A482WQY9 (Uncharacterized protein); A0A482WST7 (Uncharacterized protein); A0A482WTZ7 (Uncharacterized protein); A0A482WU22 (Uncharacterized protein); A0A482WUW4 (MHD domain-containing protein); A0A482WWD4 (EH domain-containing protein); A0A482WX69 (Uncharacterized protein); A0A482WYY2 (Clathrin light chain); A0A482WZX4 (Uncharacterized protein); A0A482X0A5 (AP complex subunit beta); A0A482X1I9 (AP3B1_C domain-containing protein); A0A482X265 (MHD domain-containing protein); A0A482X2A6 (SH3 domain-containing protein); A0A482X2P8 (VPS10 domain-containing protein); A0A482X3H5 (Clathrin heavy chain); A0A482X6H8 (Uncharacterized protein); A0A482X6K4 (Uncharacterized protein); A0A482X6T6 (Protein kinase domain-containing protein); A0A482X704 (Uncharacterized protein); A0A482X774 (Uncharacterized protein); A0A482X8P8 (Clathrin heavy chain); A0A482X927 (AP complex subunit beta); A0A482XAY1 (MHD domain-containing protein); A0A482XDB2 (AP-2 complex subunit alpha); A0A482XDB8 (Uncharacterized protein); A0A482XG13 (Uncharacterized protein); A0A482XG21 (Uncharacterized protein); A0A482XK77 (Uncharacterized protein); A0A482XPZ0 (AP-3 complex subunit delta); A0A482XQ65 (RAP domain-containing protein); A0A482XQL4 (ENTH domain-containing protein); A0A482XQZ9 (Uncharacterized protein); A0A482XSP3 (AP complex subunit sigma); A0A482XT93 (Rho-GAP domain-containing protein); A0A482XVA0 (AP-3 complex subunit beta)
Clathrin coat, and RHOBTB3 ATPase cycle: A0A482WG10 (DUF1681 domain-containing protein); A0A482WHF6 (Uncharacterized protein); A0A482WJK4 (Uncharacterized protein); A0A482WJU2 (ENTH domain-containing protein); A0A482WKA8 (Uncharacterized protein); A0A482WL10 (AP complex subunit sigma); A0A482WLU4 (Uncharacterized protein); A0A482WLV0 (Clathrin light chain); A0A482WLY1 (AP-1 complex subunit gamma); A0A482WP89 (Uncharacterized protein); A0A482WPA8 (Uncharacterized protein); A0A482WQJ8 (Uncharacterized protein); A0A482WQY9 (Uncharacterized protein); A0A482WST7 (Uncharacterized protein); A0A482WTZ7 (Uncharacterized protein); A0A482WU22 (Uncharacterized protein); A0A482WUW4 (MHD domain-containing protein); A0A482WWD4 (EH domain-containing protein); A0A482WX69 (Uncharacterized protein); A0A482WYY2 (Clathrin light chain); A0A482WZX4 (Uncharacterized protein); A0A482X2A6 (SH3 domain-containing protein); A0A482X2P8 (VPS10 domain-containing protein); A0A482X3H5 (Clathrin heavy chain); A0A482X6H8 (Uncharacterized protein); A0A482X6K4 (Uncharacterized protein); A0A482X6T6 (Protein kinase domain-containing protein); A0A482X704 (Uncharacterized protein); A0A482X774 (Uncharacterized protein); A0A482X8P8 (Clathrin heavy chain); A0A482X927 (AP complex subunit beta); A0A482XAY1 (MHD domain-containing protein); A0A482XDB2 (AP-2 complex subunit alpha); A0A482XDB8 (Uncharacterized protein); A0A482XG21 (Uncharacterized protein); A0A482XK77 (Uncharacterized protein); A0A482XQL4 (ENTH domain-containing protein); A0A482XQZ9 (Uncharacterized protein); A0A482XSP3 (AP complex subunit sigma); A0A482XT93 (Rho-GAP domain-containing protein)
